Threonine biosynthesis in Faecalibacterium prausnitzii A2165

Genome GCF_002734145.1 (Clostridia); 3 of 3 orthologous groups present.

- ThrB, Homoserine kinase (COG0083; EC 2.7.1.39): CG447_RS02555 (WP_005933837.1, 301 aa)
  L-homoserine + ATP = O-phospho-L-homoserine + ADP + H(+)
- SrkA, Homoserine kinase (COG2334; EC 2.7.1.39): CG447_RS04940 (WP_005932955.1, 365 aa)
  L-homoserine + ATP = O-phospho-L-homoserine + ADP + H(+)
- ThrC, Threonine synthase (COG0498; EC 4.2.3.1): CG447_RS01020 (WP_099357181.1, 486 aa)
  O-phospho-L-homoserine + H2O = L-threonine + phosphate
